L-histidine biosynthesis in Candidatus Burkholderia verschuerenii

Class: Amino-acid biosynthesis. Proteins placed by automatic annotation (unreviewed entries).

Sub-pathway: L-histidine from 5-phospho-alpha-D-ribose 1-diphosphate
Step 1 of 9: ATP phosphoribosyltransferase (EC 2.4.2.17). Genes: hisG (BVER_03801, A0A0L0M8Z9)
  1-(5-phospho-beta-D-ribosyl)-ATP + diphosphate = 5-phospho-alpha-D-ribose 1-diphosphate + ATP [RHEA:18473]
Step 2 of 9: phosphoribosyl-ATP diphosphatase (EC 3.6.1.31). Genes: hisE (BVER_03810, A0A0L0MA34)
  1-(5-phospho-beta-D-ribosyl)-ATP + H2O = 1-(5-phospho-beta-D-ribosyl)-5'-AMP + diphosphate + H(+) [RHEA:22828]
Step 3 of 9: phosphoribosyl-AMP cyclohydrolase (EC 3.5.4.19); phosphoribosyl-ATP diphosphatase (EC 3.6.1.31). Genes: hisI (BVER_03809, A0A0L0M8T9)
  1-(5-phospho-beta-D-ribosyl)-5'-AMP + H2O = 1-(5-phospho-beta-D-ribosyl)-5-[(5-phospho-beta-D-ribosylamino)methylideneamino]imidazole-4-carboxamide [RHEA:20049]
  1-(5-phospho-beta-D-ribosyl)-ATP + H2O = 1-(5-phospho-beta-D-ribosyl)-5'-AMP + diphosphate + H(+) [RHEA:22828]
Step 4 of 9: 1-(5-phosphoribosyl)-5-[(5-phosphoribosylamino)methylideneamino]imidazole-4-carboxamide isomerase (EC 5.3.1.16). Genes: hisA (BVER_03807, A0A0L0M922)
  1-(5-phospho-beta-D-ribosyl)-5-[(5-phospho-beta-D-ribosylamino)methylideneamino]imidazole-4-carboxamide = 5-[(5-phospho-1-deoxy-D-ribulos-1-ylimino)methylamino]-1-(5-phospho-beta-D-ribosyl)imidazole-4-carboxamide [RHEA:15469]
Step 5 of 9: imidazole glycerol-phosphate synthase (EC 4.3.2.10). Genes: hisF (BVER_03808, A0A0L0M7Y6)
  5-[(5-phospho-1-deoxy-D-ribulos-1-ylimino)methylamino]-1-(5-phospho-beta-D-ribosyl)imidazole-4-carboxamide + L-glutamine = D-erythro-1-(imidazol-4-yl)glycerol 3-phosphate + 5-amino-1-(5-phospho-beta-D-ribosyl)imidazole-4-carboxamide + L-glutamate + H(+) [RHEA:24793]
Step 5 of 9: imidazole glycerol-phosphate synthase (EC 4.3.2.10); glutaminase (EC 3.5.1.2). Genes: hisH (BVER_03806, A0A0L0M904)
  5-[(5-phospho-1-deoxy-D-ribulos-1-ylimino)methylamino]-1-(5-phospho-beta-D-ribosyl)imidazole-4-carboxamide + L-glutamine = D-erythro-1-(imidazol-4-yl)glycerol 3-phosphate + 5-amino-1-(5-phospho-beta-D-ribosyl)imidazole-4-carboxamide + L-glutamate + H(+) [RHEA:24793]
  L-glutamine + H2O = L-glutamate + NH4(+) [RHEA:15889]
Step 6 of 9: imidazoleglycerol-phosphate dehydratase (EC 4.2.1.19). Genes: hisB (BVER_03804, A0A0L0M8T5)
  D-erythro-1-(imidazol-4-yl)glycerol 3-phosphate = 3-(imidazol-4-yl)-2-oxopropyl phosphate + H2O [RHEA:11040]
Step 7 of 9: histidinol-phosphate transaminase (EC 2.6.1.9). Genes: hisC (BVER_03803, A0A0L0M7Y2), hisC (BVER_02956c, A0A0L0MFK4)
  L-histidinol phosphate + 2-oxoglutarate = 3-(imidazol-4-yl)-2-oxopropyl phosphate + L-glutamate [RHEA:23744]
Step 9 of 9: histidinol dehydrogenase (EC 1.1.1.23). Genes: hisD (BVER_03802, A0A0L0M917)
  L-histidinol + 2 NAD(+) + H2O = L-histidine + 2 NADH + 3 H(+) [RHEA:20641]

Not placed at a step:
Other members. Genes: hisZ (BVER_02852, A0A0L0MFF0)
